Cysteine Metabolism in Desulfomicrobium baculatum DSM 4028
Subsystem of EMBL GEMs Desulfomicrobium baculatum DSM 4028, a genome-scale metabolic model of Desulfomicrobium baculatum DSM 4028. It holds 10 reactions and 13 genes.
The model file names no subsystems; reactions are grouped by the subsystem or pathway that their identifiers have in BiGG, VMH, KEGG or MetaCyc, so a group may be only a fragment of its pathway.

1. Alanyl aminopeptidase (cys-gly) (AMPTASECG), EC 3.4.13.18
   Cys-Gly + H2O => L-Cysteine + Glycine  (cytosol)
   Genes: WP_012805510.1 or WP_015774233.1

2. Cysteine Desulfhydrase (CYSDS), EC 4.4.1.8
   L-Cysteine + H2O => Hydrogen sulfide + Ammonium + Pyruvate  (cytosol)
   Genes: WP_050762021.1

3. Cysteine synthase (CYSS), EC 2.5.1.65
   O-Acetyl-L-serine + Hydrogen sulfide => Acetate + L-Cysteine + H+  (cytosol)
   Genes: WP_015773247.1 or WP_015773821.1 or WP_015774307.1

4. Sulfate adenyltransferase (SADT2), EC 2.7.7.4
   ATP + GTP + H2O + Sulfate => Adenosine 5'-phosphosulfate + GDP + Phosphate + Diphosphate  (cytosol)
   Genes: WP_015774953.1

5. Adenylyl-sulfate kinase (ADSK), EC 2.7.1.25
   Adenosine 5'-phosphosulfate + ATP => ADP + H+ + 3'-Phosphoadenylyl sulfate  (cytosol)
   Genes: WP_015773877.1

6. Phosphoadenylyl-sulfate reductase (thioredoxin) (PAPSR), EC 1.8.4.8
   3'-Phosphoadenylyl sulfate + Reduced thioredoxin => 2 H+ + Adenosine 3',5'-bisphosphate + Sulfite + Oxidized thioredoxin  (cytosol)
   Genes: WP_015773146.1 or WP_015773340.1

7. 3',5'-bisphosphate nucleotidase (BPNT), EC 3.1.3.7
   H2O + Adenosine 3',5'-bisphosphate => AMP + Phosphate  (cytosol)
   Genes: WP_012805306.1

8. Serine O-acetyltransferase (SERAT), EC 2.3.1.30
   Acetyl-CoA + L-Serine <=> O-Acetyl-L-serine + CoA  (cytosol)
   Genes: WP_015773820.1

9. O-acetyl-L-serine sulfhydrylase (SLCYSS), EC 2.5.1.47
   O-Acetyl-L-serine + Thiosulfate => Acetate + S-Sulfo-L-cysteine  (cytosol)
   Genes: WP_015775196.1

10. S-sulfo-L-cysteine sulfite lyase (SCYSSL)
   2 Reduced glutathione + S-Sulfo-L-cysteine => L-Cysteine + Oxidized glutathione + H+ + Sulfite  (cytosol)